Phosphotransferase system (PTS) - Spiroplasma gladiatoris
KEGG pathway sgq02060
Organism: Spiroplasma gladiatoris (Prokaryotes > Bacteria > Mycoplasmatota > Spiroplasma)
The steps and any description are KEGG's general ones. This genome's genes are matched to them by orthology.
Only part of this genome's gene assignments is listed here.
Class: Environmental Information Processing > Membrane transport

[Interactions and regulation (reference wiring, genes placed by orthology)]
  ptsI activates ptsH by phosphorylation.
  ptsH activates the complex of crr + ptsG, crr, SGLAD_v1c06370 [bglF], the complex of celA + celC and cmtB/cmtA by phosphorylation.
  The complex of crr + ptsG is linked to D-Glucose 6-phosphate (relation type not given).
  crr is linked to Maltose 6'-phosphate/D-Glucose 6-phosphate (relation type not given).
  SGLAD_v1c06370 [bglF] is linked to Arbutin 6-phosphate/Salicin 6-phosphate (relation type not given).
  crr is linked to Arbutin 6-phosphate/Salicin 6-phosphate/6-Phospho-beta-D-glucosyl-(1,4)-D-glucose (relation type not given).
  crr is linked to N-Acetylmuramic acid 6-phosphate (relation type not given).
  crr is linked to alpha,alpha'-Trehalose 6-phosphate (relation type not given).
  cmtB/cmtA is linked to D-Mannitol 1-phosphate (relation type not given).
  The complex of celA + celC is linked to N,N'-Diacetylchitobiose 6'-phosphate/6-Phospho-beta-D-glucosyl-(1,4)-D-glucose (relation type not given).
  ptsH activates fruA by phosphorylation.
  D-Glucose is linked to the complex of crr + ptsG (relation type not given).
  fruK is linked to beta-D-Fructose 1,6-bisphosphate (relation type not given).
  Maltose/D-Glucose is linked to crr (relation type not given).
  Arbutin/Salicin is linked to SGLAD_v1c06370 [bglF] (relation type not given).
  Arbutin/Salicin/Cellobiose is linked to crr (relation type not given).
  alpha,alpha-Trehalose is linked to crr (relation type not given).
  N-Acetylmuramate is linked to crr (relation type not given).
  Mannitol is linked to cmtB/cmtA (relation type not given).
  Cellobiose/Chitobiose is linked to the complex of celA + celC (relation type not given).

[Genes]
  fruK (SGLAD_v1c04570): 1-phosphofructokinase [K00882; EC 2.7.1.56]
  fruK (SGLAD_v1c06600): 1-phosphofructokinase [K00882; EC 2.7.1.56]
  SGLAD_v1c06370: PTS system, beta-glucosides-specific IIC component [K02757; EC 2.7.1.-]
  celC (SGLAD_v1c02360): cellobiose PTS system EIIA component [K02759; EC 2.7.1.196, 2.7.1.205]
  celA (SGLAD_v1c02260): cellobiose PTS system EIIB component [K02760; EC 2.7.1.196, 2.7.1.205]
  fruA (SGLAD_v1c04580): fructose PTS system EIIBC or EIIC component [K02770; EC 2.7.1.202]
  crr (SGLAD_v1c01320): sugar PTS system EIIA component [K02777; EC 2.7.1.-]
  ptsG (SGLAD_v1c01030): glucose PTS system EIICB or EIICBA component [K02779; EC 2.7.1.199]
  ptsG (SGLAD_v1c04770): glucose PTS system EIICB or EIICBA component [K02779; EC 2.7.1.199]
  ptsH (SGLAD_v1c01220): phosphocarrier protein HPr [K02784]
  cmtB (SGLAD_v1c02660): mannitol PTS system EIIA component [K02798; EC 2.7.1.197]
  cmtA (SGLAD_v1c02650): mannitol PTS system EIICBA or EIICB component [K02800; EC 2.7.1.197]
  cmtA (SGLAD_v1c09060): mannitol PTS system EIICBA or EIICB component [K02800; EC 2.7.1.197]
  ptsI (SGLAD_v1c01270): phosphoenolpyruvate-protein phosphotransferase (PTS system enzyme I) [K08483; EC 2.7.3.9]
